One subsystem of EMBL GEMs Acetobacter papayae JCM 25143, a genome-scale metabolic model of Acetobacter papayae JCM 25143: 9 reactions and 7 genes.
The model file names no subsystems; reactions are grouped by the subsystem or pathway that their identifiers have in BiGG, VMH, KEGG or MetaCyc, so a group may be only a fragment of its pathway.

reaction | equation | compartment | EC | gene rule | PMID
D-serine dehydrogenase | NADP+ + D-Serine <-> 2-Aminomalonate semialdehyde + H+ + NADPH | cytosol | - | WP_081773553.1 | -
L-serine dehydrogenase | NADP+ + L-Serine <-> 2-Aminomalonate semialdehyde + H+ + NADPH | cytosol | 1.1.1.276 | WP_035370637.1 or WP_081773553.1 | -
Glycerate kinase | ATP + (R)-Glycerate -> D-Glycerate 2-phosphate + ADP + H+ | cytosol | 2.7.1.31 | WP_025859838.1 | -
Phosphoglycerate dehydrogenase | 3-Phospho-D-glycerate + NAD+ -> 3-Phosphohydroxypyruvate + H+ + NADH | cytosol | 1.1.1.95 | WP_025859655.1 or WP_025859783.1 | -
Phosphoserine transaminase | 3-Phosphohydroxypyruvate + L-Glutamate -> 2-Oxoglutarate + O-Phospho-L-serine | cytosol | 2.6.1.52 | - | -
Phosphoserine phosphatase (L-serine) | H2O + O-Phospho-L-serine -> Phosphate + L-Serine | cytosol | 3.1.3.3 | WP_025860637.1 | -
L-serine deaminase | L-Serine -> Ammonium + Pyruvate | cytosol | 4.3.1.19 | WP_025860853.1 | -
Sarcosine oxidase | H2O + O2 + Sarcosine -> Formaldehyde + Glycine + Hydrogen peroxide | cytosol | 1.5.3.1 | - | -
D-serine deaminase | D-Serine -> Ammonium + Pyruvate | cytosol | 4.3.1.18 | - | -

Genes: WP_081773553.1, WP_025859838.1, WP_035370637.1, WP_025859655.1, WP_025859783.1, WP_025860637.1, WP_025860853.1

Subsystem: Glycine and Serine Metabolism